Organism: Brachypodium distachyon
Source: BrachypodiumCyc table of 20230103 (computationally predicted pathway/genome database)

Reaction steps:
1. a jasmonate + L-leucine + ATP => a jasmonoyl-L-leucine + AMP + diphosphate (EC 6.3)
   enzyme: jasmonoyl-leucine synthetase, encoded by Bradi2g07227, Bradi2g14830
2. a jasmonate + L-valine + ATP => a jasmonoyl-L-valine + AMP + diphosphate (EC 6.3)
   enzyme: jasmonoyl-valine synthetase, encoded by Bradi2g07227, Bradi2g14830
3. a jasmonate + L-isoleucine + ATP => a jasmonoyl-L-isoleucine + AMP + diphosphate (EC 6.3)
   enzyme: jasmonyl-isoleucine synthetase, encoded by Bradi2g07227, Bradi2g14830
   follows step 1
4. a jasmonate + L-glutamine + ATP => a jasmonoyl-glutamine + AMP + diphosphate (EC 6.3)
   no enzyme is linked to this step in the database
   follows step 1, 2

Genes (2): Bradi2g07227, Bradi2g14830

This is the pathway jasmonoyl-amino acid conjugates biosynthesis II

Identifier: PWY-6233
Synonyms: jasmonate-amino acid conjugates biosynthesis; JA-amino acid conjugates biosynthesis; jasmonic acid-amino acid conjugates biosynthesis; jasmonoyl-amino acid biosynthesis; jasmonyl-amino acid conjugates biosynthesis
Pathway class: Jasmonate Biosynthesis
Linked pathways: a jasmonate -> jasmonic acid biosynthesis; (-)-jasmonate -> jasmonic acid biosynthesis
Evidence in the reference record: computational

Summary (from the reference record of this pathway):
Jasmonates an important class of compounds related to jasmonic acid, are found throughout the plant kingdom as well as in fungi [PMID 17513307]. These compounds may participate in a number of biological processes including resistance to herbivores and some pathogens, protection against ozone, senescence, and reproductive development (reviewed in [PMID 19025383, 17513307]). Many different jasmonate precursors and jasmonate derivatives have biological activity, including jasmonyl (JA)-amino acid conjugates. Different species may have a different array of JA-amino acid conjugates, and the biological activity of each compound may differ between species. For example, jasmonyl-isoleucine (JA-Ile) has been shown to have biological activity in a number of different plants, including Arabidopsis thaliana [PMID 15258265, 18247047], Nicotiana attenuata[PMID 17273867, 17085687], Achyranthes bidentata [PMID 18812165], barley [PMID 9315685], tomato [PMID 18458331], rice [PMID 9013895] and others. In Arabidopsis thaliana, JA-Ile promotes the interaction between COI1 (an F-box) protein and the JAZ1 repressor protein. In this manner, JA-Ile is believed to help destabilize the JAZ1 repressor and thereby promote JA-responsive transcription [PMID 17637677]. COI1 and JAZ homologs have been found in other plants, such as tomato, where they also bind in a JA-Ile-dependent manner, [PMID 18458331], indicating that JA-Ile might have a similar function in other plant species. Additional studies in Arabidopsis thaliana suggest that the specific isomeric forms of the same jasmonate can have very different biological effects [PMID 19349968]. Interestingly, in Polygonum longisetum, a weed commonly found in Japan, a treatment of 100 uM JA-Ile fails to stimulate the normal JA-responsive emissions of volatile sesquiterpenes indicating that even JA-Ile may not be similarly effective in all plants. Other differences in biological activity have been observed across species for many other conjugates including JA-ACC, JA-leucine, and JA-valine. In N.attenuata, jasmonate signaling is an important part of the response to herbivory [PMID 17513307]. The level of JA as well as JA-Ile, JA-Leu, JA-Val, and JA-Gln all rise in response to wounding and treatment with oral secretions from the herbivorous tobacco hornworm. On the other hand, JA-Trp, JA-Met, and JA-ACC have not been detected in this species [PMID 17513307]. JA-Ile is involved in herbivore resistance [PMID 17085687], but JA-Val and JA-Leu do not appear to stimulate herbivore defense responses [PMID 18065562]. It is unclear whether these are storage forms of JA or catabolic intermediates. Another important phytohormone, indole-3-acetic acid (IAA), can be conjugated with several amino acids, as shown in the indole-3-acetate inactivation VIII pathway for Arabidopsis thaliana. Some of these compounds, such as IAA-aspartate are targeted for further breakdown ([PMID 9733548], (see indole-3-acetate inactivation IV), while others, such as, IAA-alanine may serve as storage forms. A family of amido hydrolases can release free, active IAA from some of these "storage" IAA conjugates [PMID 7792259, 10072397]. But, to date, no JA-amido hydrolases (that can release free JA from the amino acid conjugates) have been identified in plants. However, this enzymatic activity has been detected in the fungus, Botryodiplodia theobromae [PMID 9141491]. Further work will be required to determine the metabolic and functional fate of the "inactive" JA-amino acid conjugates identified in N. attenuata. Reduced levels of JAR4 and JAR6 transcripts lead to lower levels of JA-Ile, JA-Leu, and JA-Val, suggesting that the in vivo synthesis of these compounds requires these enzymes. JA-Gln levels are not affected in these mutants, indicating that at least one other enzyme capable of generating jasmonyl-amino acid conjugates exists in this species [PMID 17273867, 17085687].
